Protein modification > phosphorylation > protein kinase (WEE)
Carica papaya, MapMan bin assignment (PLAZA 5.0)

Identifier: 18.4.19
Parent bin: Protein modification > phosphorylation

Genes assigned to this bin (1):
- Cpa.g.sc9.197
